A KEGG organism pathway
Organism: Myotis davidii (David's myotis) (Eukaryotes > Animals > Mammals > Chiroptera)
Projected from a reference pathway through KEGG orthologs, so not all of it need apply to this organism.

## Interactions and regulation (reference wiring, genes placed by orthology)
Ethanol inhibits GRIN1 group (GRIN1, GRIN2A, GRIN2B, GRIN2C, GRIN2D, GRIN3A, GRIN3B).
HDAC1 group (HDAC1, HDAC2, HDAC3, HDAC5, HDAC4, HDAC6, HDAC7, HDAC8, HDAC9, HDAC10, HDAC11, 102752858 [HDAC8], 102758798 [HDAC8]) binds the complex of 102769318 [H2A] + 102762338 [H2B] group (102762338 [H2B], 102764034 [H2B], 102764059 [H2B], 102764878 [H2B], 102772960 [H2B]).
HAT1 binds the complex of 102762126 [H4]/102765779 [H4] + 102761580 [H3] group (102761580 [H3], 102763778 [H3], 102764311 [H3], 102769025 [H3]).
Dopamine activates DRD2 and DRD1.
DRD2 activates GNAI2 group (GNAI2, GNAI3, GNAI1, GNAO1, GNB1, GNB2, GNB3, GNB4, GNB5, GNG2, GNG4, GNG5, GNG7, GNG10, GNG11, GNG12, GNG13, GNGT2, 102774762 [GNG5], 102753337 [GNG10], 102773554 [GNG12]).
GNAI2 group activates ADCY5.
ADCY5 activates 3',5'-Cyclic AMP.
3',5'-Cyclic AMP activates PRKACA/PRKACB/102759840 [PKA].
PRKACA/PRKACB/102759840 [PKA] activates CREB1 group (CREB1, ATF2, ATF4, CREB3, CREB3L3, CREB3L1, CREB3L4, CREB3L2, CREB5, ATF6B) by phosphorylation.
CREB1 group induces expression of CRH, NPY and BDNF.
BDNF activates NTRK2.
DRD1 activates 102774843 [GNAS]/102775507 [GNAS].
102774843 [GNAS]/102775507 [GNAS] activates ADCY5.
Ethanol inhibits SLC29A2/SLC29A3/SLC29A1.
Adenosine activates ADORA2A/ADORA2B.
ADORA2A/ADORA2B activates 102774843 [GNAS]/102775507 [GNAS].
SOS2/SOS1 activates HRAS/KRAS/NRAS.
HRAS/KRAS/NRAS activates ARAF/BRAF/RAF1.
ARAF/BRAF/RAF1 activates MAP2K1 by phosphorylation.
MAP2K1 activates MAPK1/MAPK3 by phosphorylation.
MAPK1/MAPK3 indirectly induces expression of PDYN.
CALM1 group (CALM1, CALML4, CALM2, CALM3, CALML6, CALML3, CALML5, 102764405 [CALM]) activates CAMKK1/CAMKK2 and HRAS/KRAS/NRAS.
MAPK1/MAPK3 indirectly activates CREB1 group.
CREB1 group induces expression of FOSB.
CAMKK1/CAMKK2 activates CAMK4.
CAMK4 activates CREB1 group by phosphorylation.
PKIA inhibits PRKACA/PRKACB/102759840 [PKA].
PRKACA/PRKACB/102759840 [PKA] activates PPP1R1B and GRIN1 group by phosphorylation.
PPP1R1B inhibits PPP1CB/PPP1CA/102775047 [PPP1C].
PPP1CB/PPP1CA/102775047 [PPP1C] inhibits GRIN1 group by dephosphorylation.

## Genes
MAOB (102765926): monoamine oxidase B [K00274; EC 1.4.3.4]
MAOA (102766211): amine oxidase [flavin-containing] A [K00274; EC 1.4.3.4]
TH (102756871): tyrosine 3-monooxygenase [K00501; EC 1.14.16.2]
CAMKK1 (102754147): calcium/calmodulin dependent protein kinase kinase 1 [K00908; EC 2.7.11.17]
DDC (102774614): aromatic-L-amino-acid/L-tryptophan decarboxylase [K01593; EC 4.1.1.28, 4.1.1.105]
CALM1 (102754756): calmodulin 1 [K02183]
CALML4 (102755062): calmodulin like 4 [K02183]
CALM2 (102756281): calmodulin 2 [K02183]
102764405: calmodulin-like [K02183]
CALM3 (102772033): calmodulin 3 [K02183]
CALML6 (102772521): calmodulin like 6 [K02183]
CALML3 (102772812): calmodulin like 3 [K02183]
CALML5 (102773102): calmodulin like 5 [K02183]
HRAS (102762537): HRas proto-oncogene, GTPase [K02833]
SOS2 (102763262): SOS Ras/Rho guanine nucleotide exchange factor 2 [K03099]
SOS1 (102768105): SOS Ras/Rac guanine nucleotide exchange factor 1 [K03099]
DRD1 (102762916): dopamine receptor D1 [K04144]
DRD2 (102757935): dopamine receptor D2 [K04145]
ADORA2A (102759680): adenosine A2a receptor [K04266]
ADORA2B (102773620): adenosine A2b receptor [K04267]
102759840: cGMP-dependent protein kinase 1 [K04345; EC 2.7.11.11]
PRKACA (102772218): protein kinase cAMP-activated catalytic subunit alpha [K04345; EC 2.7.11.11]
PRKACB (102773780): protein kinase cAMP-activated catalytic subunit beta [K04345; EC 2.7.11.11]
GNG12 (102752682): G protein subunit gamma 12 [K04347]
102773554: guanine nucleotide-binding protein G(I)/G(S)/G(O) subunit gamma-12 [K04347]
BDNF (102754946): brain derived neurotrophic factor [K04355]
NTRK2 (102755544): neurotrophic receptor tyrosine kinase 2 [K04360; EC 2.7.10.1]
GRB2 (102754991): growth factor receptor bound protein 2 [K04364]
BRAF (102760422): B-Raf proto-oncogene, serine/threonine kinase [K04365; EC 2.7.11.1]
RAF1 (102772748): Raf-1 proto-oncogene, serine/threonine kinase [K04366; EC 2.7.11.1]
MAP2K1 (102763997): mitogen-activated protein kinase kinase 1 [K04368; EC 2.7.12.2]
MAPK1 (102769037): mitogen-activated protein kinase 1 [K04371; EC 2.7.11.24]
MAPK3 (102775211): mitogen-activated protein kinase 3 [K04371; EC 2.7.11.24]
ATF4 (102763654): activating transcription factor 4 [K04374]
ATF2 (102761389): activating transcription factor 2 [K04450]
GNAO1 (102765603): G protein subunit alpha o1 [K04534]
GNB1 (102764577): G protein subunit beta 1 [K04536]
GNB2 (102762354): G protein subunit beta 2 [K04537]
GNB4 (102761136): G protein subunit beta 4 [K04538]
GNB5 (102765079): G protein subunit beta 5 [K04539]
GNG4 (107182728): G protein subunit gamma 4 [K04541]
GNG5 (102759351): G protein subunit gamma 5 [K04542]
102774762: guanine nucleotide-binding protein G(I)/G(S)/G(O) subunit gamma-5 [K04542]
GNG7 (102751276): G protein subunit gamma 7 [K04543]
102753337: guanine nucleotide-binding protein G(I)/G(S)/G(O) subunit gamma-10 [K04545]
GNG10 (102769875): G protein subunit gamma 10 [K04545]
GNG11 (102769983): guanine nucleotide-binding protein G(I)/G(S)/G(O) subunit gamma-11 [K04546]
GNG13 (102770191): G protein subunit gamma 13 [K04547]
GNGT2 (102754858): G protein subunit gamma transducin 2 [K04549]
GNAI2 (102754275): G protein subunit alpha i2 [K04630]
GNAI3 (102765504): G protein subunit alpha i3 [K04630]
GNAI1 (102766400): G protein subunit alpha i1 [K04630]
102774843: guanine nucleotide-binding protein G(s) subunit alpha [K04632]
102775507: guanine nucleotide-binding protein G(s) subunit alpha [K04632]
SLC6A3 (102770667): solute carrier family 6 member 3 [K05036]
GRIN1 (102751770): glutamate ionotropic receptor NMDA type subunit 1 [K05208]
GRIN2A (102771313): glutamate ionotropic receptor NMDA type subunit 2A [K05209]
GRIN2B (102759239): glutamate ionotropic receptor NMDA type subunit 2B [K05210]
GRIN2C (102775005): glutamate ionotropic receptor NMDA type subunit 2C [K05211]
GRIN2D (102765234): glutamate ionotropic receptor NMDA type subunit 2D [K05212]
GRIN3A (102760999): glutamate ionotropic receptor NMDA type subunit 3A [K05213]
GRIN3B (102757712): glutamate ionotropic receptor NMDA type subunit 3B [K05214]
NPY (102755450): neuropeptide Y [K05232]
CRH (102765437): corticotropin-releasing hormone [K05256]
CAMK4 (102761359): calcium/calmodulin dependent protein kinase IV [K05869; EC 2.7.11.17]
CREB1 (102754892): cAMP responsive element binding protein 1 [K05870]
HDAC1 (102764610): histone deacetylase 1 [K06067; EC 3.5.1.98]
HDAC2 (102773716): histone deacetylase 2 [K06067; EC 3.5.1.98]
PPP1CB (102760260): protein phosphatase 1 catalytic subunit beta [K06269; EC 3.1.3.16]
PPP1CA (102764391): protein phosphatase 1 catalytic subunit alpha [K06269; EC 3.1.3.16]
102775047: serine/threonine-protein phosphatase PP1-gamma catalytic subunit-like [K06269; EC 3.1.3.16]
SHC1 (102755241): SHC adaptor protein 1 [K06279]
CAMKK2 (102752773): calcium/calmodulin dependent protein kinase kinase 2 [K07359; EC 2.7.11.17]
GNB3 (102759440): G protein subunit beta 3 [K07825]
GNG2 (102771107): G protein subunit gamma 2 [K07826]
KRAS (102762284): KRAS proto-oncogene, GTPase [K07827]
NRAS (102761492): neuroblastoma RAS viral oncogene homolog [K07828]
ADCY5 (102760678): adenylate cyclase 5 [K08045; EC 4.6.1.1]
SLC18A1 (102757123): solute carrier family 18 member A1 [K08155]
SLC18A2 (102764776): solute carrier family 18 member A2 [K08155]
ARAF (102755690): A-Raf proto-oncogene, serine/threonine kinase [K08845; EC 2.7.11.1]
FOSB (102751968): FosB proto-oncogene, AP-1 transcription factor subunit [K09029]
CREB5 (102769297): cAMP responsive element binding protein 5 [K09047]
CREB3 (102762431): cAMP responsive element binding protein 3 [K09048]
CREB3L3 (102764297): cAMP responsive element binding protein 3 like 3 [K09048]
CREB3L1 (102768092): cAMP responsive element binding protein 3 like 1 [K09048]
CREB3L4 (102772259): cAMP responsive element binding protein 3 like 4 [K09048]
CREB3L2 (102773515): cAMP responsive element binding protein 3 like 2 [K09048]
ATF6B (102767346): activating transcription factor 6 beta [K09049]
102769318: histone H2A type 1 [K11251]
102762338: histone H2B type 1 [K11252]
102764034: histone H2B type 2-F-like [K11252]
102764059: histone H2B type 1 [K11252]
102764878: histone H2B type 2-E-like [K11252]
102772960: histone H2B type 1-A [K11252]
102761580: histone H3.1 [K11253]
102763778: histone H3.1 [K11253]
102764311: histone H3.3 [K11253]
102769025: histone H3, embryonic [K11253]
102762126: histone H4 [K11254]
102765779: histone H4 [K11254]
HAT1 (102770556): histone acetyltransferase 1 [K11303; EC 2.3.1.48]
HDAC3 (102760511): histone deacetylase 3 [K11404; EC 3.5.1.98]
102752858: histone deacetylase 8 [K11405; EC 3.5.1.98]
102758798: histone deacetylase 8 [K11405; EC 3.5.1.98]
HDAC8 (102762261): histone deacetylase 8 [K11405; EC 3.5.1.98]
HDAC5 (102752529): histone deacetylase 4/5 [K11406; EC 3.5.1.98]
HDAC4 (102760146): histone deacetylase 4/5 [K11406; EC 3.5.1.98]
HDAC6 (102764898): histone deacetylase 6 [K11407; EC 3.5.1.98]
HDAC7 (102772156): histone deacetylase 7 [K11408; EC 3.5.1.98]
HDAC9 (102764528): histone deacetylase 9 [K11409; EC 3.5.1.98]
HDAC11 (102771261): histone deacetylase 11 [K11418; EC 3.5.1.98]
SLC29A2 (102754092): solute carrier family 29 member 2 [K15014]
SLC29A3 (102767019): solute carrier family 29 member 3 [K15014]
SLC29A1 (102773496): solute carrier family 29 member 1 (Augustine blood group) [K15014]
PPP1R1B (102770229): protein phosphatase 1 regulatory inhibitor subunit 1B [K15494]
PDYN (102757681): prodynorphin [K15840]
PKIA (102771290): cAMP-dependent protein kinase inhibitor alpha [K15985]
SHC2 (102752087): SHC adaptor protein 2 [K17447]
SHC3 (102772432): SHC adaptor protein 3 [K17448]
SHC4 (102762219): SHC adaptor protein 4 [K17449]
HDAC10 (102769724): histone deacetylase 10 [K18671; EC 3.5.1.98]

The pathway described above: Alcoholism - Myotis davidii (David's myotis)
KEGG pathway myd05034
Class: Human Diseases > Substance dependence

Alcoholism, also called dependence on alcohol (ethanol), is a chronic relapsing disorder that is progressive and has serious detrimental health outcomes. As one of the primary mediators of the rewarding effects of alcohol, dopaminergic ventral tegmental area (VTA) projections to the nucleus accumbens (NAc) have been identified. Acute exposure to alcohol stimulates dopamine release into the NAc, which activates D1 receptors, stimulating PKA signaling and subsequent CREB-mediated gene expression, whereas chronic alcohol exposure leads to an adaptive downregulation of this pathway, in particular of CREB function. The decreased CREB function in the NAc may promote the intake of drugs of abuse to achieve an increase in reward and thus may be involved in the regulation of positive affective states of addiction. PKA signaling also affects NMDA receptor activity and may play an important role in neuroadaptation in response to chronic alcohol exposure.
